Cell cycle organisation > organelle division > plastid division > ARC5-recruitment factor (PDV)
Quercus lobata, MapMan bin assignment (PLAZA 5.0)

Identifier: 13.6.1.4
Parent bin: Cell cycle organisation > organelle division > plastid division

Genes assigned to this bin (3):
- PDV1 (plastid division1)
- QL11p040047
- QL11p037824
